Organism: Metarhizium rileyi. Proteins placed by automatic annotation (unreviewed entries).

Sub-pathway: 2-hydroxy-3-oxobutyl phosphate from D-ribulose 5-phosphate
Step 1 of 1: 3,4-dihydroxy-2-butanone-4-phosphate synthase (EC 4.1.99.12). Genes: NOR_01023 (A0A167JPP5)
  D-ribulose 5-phosphate = (2S)-2-hydroxy-3-oxobutyl phosphate + formate + H(+) [RHEA:18457]

Sub-pathway: riboflavin from 2-hydroxy-3-oxobutyl phosphate and 5-amino-6-(D-ribitylamino)uracil
Step 1 of 2: 6,7-dimethyl-8-ribityllumazine synthase (EC 2.5.1.78). Genes: NOR_01336 (A0A167IT68)
  (2S)-2-hydroxy-3-oxobutyl phosphate + 5-amino-6-(D-ribitylamino)uracil = 6,7-dimethyl-8-(1-D-ribityl)lumazine + phosphate + 2 H2O + H(+) [RHEA:26152]

Pathway: riboflavin biosynthesis (cofactor biosynthesis) in Metarhizium rileyi.
